# Nitrotoluene degradation - Azospira oryzae
KEGG pathway dsu00633
Organism: Azospira oryzae (Prokaryotes > Bacteria > Betaproteobacteria > Azospira)
Projected from a reference pathway through KEGG orthologs, so not all of it need apply to this organism.
Class: Metabolism > Xenobiotics biodegradation and metabolism

Reactions:
Trinitrotoluene => 4-Hydroxylamino-2,6-dinitrotoluene. Trinitrotoluene + 2 NADPH + 2 H+ <=> 4-Hydroxylamino-2,6-dinitrotoluene + 2 NADP+ + H2O (R08014, EC 1.-.-.-). Catalysed by nitroreductase / dihydropteridine reductase: Dsui_3297; N-ethylmaleimide reductase: Dsui_1877.
2,4-Diamino-6-nitrotoluene <=> 2,4-Diamino-6-hydroxylaminotoluene (R08034, EC 1.12.99.6). Catalysed by hydrogenase large subunit: Dsui_3009; hydrogenase small subunit: Dsui_3012; uptake hydrogenase small subunit: Dsui_1153; uptake hydrogenase large subunit: Dsui_1152.
Trinitrotoluene => 4-Hydroxylamino-2,6-dinitrotoluene. Trinitrotoluene + 2 NADH + 2 H+ <=> 4-Hydroxylamino-2,6-dinitrotoluene + 2 NAD+ + H2O (R08017, EC 1.-.-.-). Catalysed by nitroreductase / dihydropteridine reductase: Dsui_3297; N-ethylmaleimide reductase: Dsui_1877.
Trinitrotoluene => 2-Hydroxylamino-4,6-dinitrotoluene. Trinitrotoluene + 2 NADH + 2 H+ <=> 2-Hydroxylamino-4,6-dinitrotoluene + 2 NAD+ + H2O (R08042, EC 1.-.-.-). Catalysed by nitroreductase / dihydropteridine reductase: Dsui_3297; N-ethylmaleimide reductase: Dsui_1877.

Compounds on the reference map, across all species:
4-Cresol; (S)-Methylmalonate semialdehyde; 2,4-Dinitrotoluene; 2,4-Diaminotoluene; Trinitrotoluene; 4-Hydroxylamino-2,6-dinitrotoluene; 2-Hydroxylamino-4,6-dinitrotoluene; 4-Amino-2,6-dinitrotoluene; 2-Amino-4,6-dinitrotoluene; 2,4-Diamino-6-nitrotoluene; 2,6-Diamino-4-nitrotoluene; 2-Amino-4-nitrotoluene; 2,4-Diamino-6-hydroxylaminotoluene; 2,4,6-Triaminotoluene; 2,4,6-Trihydroxytoluene; 2,4-Dihydroxylamino-6-nitrotoluene; 4-Amino-2-hydroxylamino-6-nitrotoluene; 4,4',6,6'-Tetranitro-2,2'-azoxytoluene; 2,4',6,6'-Tetranitro-2',4-azoxytoluene; 2,2',6,6'-Tetranitro-4,4'-azoxytoluene; 2-Amino-5-hydroxyl-4-hydroxylamino-6-nitrotoluene; 4-Acetamido-2-amino-6-nitrotoluene; 4-Methyl-5-nitrocatechol; 2-Hydroxy-5-methylquinone; 2,4,5-Trihydroxytoluene; cis,cis-2,4-Dihydroxy-5-methyl-6-oxo-2,4-hexadienoate; 4-Amino-2-nitrotoluene

Related pathways:
Valine, leucine and isoleucine degradation; Toluene degradation
